Protein modification > glycosylation > N-linked glycosylation > complex N-glycan maturation
Vaccinium macrocarpon, MapMan bin assignment (PLAZA 5.0)

Identifier: 18.1.1.6
Parent bin: Protein modification > glycosylation > N-linked glycosylation
Child terms with annotated genes: Protein modification > glycosylation > N-linked glycosylation > complex N-glycan maturation > alpha-1,4-fucosyltransferase (1); Protein modification > glycosylation > N-linked glycosylation > complex N-glycan maturation > class-II glucosidase II heterodimer (1); Protein modification > glycosylation > N-linked glycosylation > complex N-glycan maturation > class-I alpha-mannosidase I (1); Protein modification > glycosylation > N-linked glycosylation > complex N-glycan maturation > class-II alpha-mannosidase II (1); Protein modification > glycosylation > N-linked glycosylation > complex N-glycan maturation > N-acetylglucosamine transferase (GnT-I) (1); Protein modification > glycosylation > N-linked glycosylation > complex N-glycan maturation > N-acetylglucosaminyltransferase (GnT-II) (1); Protein modification > glycosylation > N-linked glycosylation > complex N-glycan maturation > beta-1,2-xylosyltransferase (1); Protein modification > glycosylation > N-linked glycosylation > complex N-glycan maturation > alpha-1,3-fucosyltransferase (1); Protein modification > glycosylation > N-linked glycosylation > complex N-glycan maturation > beta-1,3-galactosyltransferase (2)

Protein modification > glycosylation > N-linked glycosylation > complex N-glycan maturation > alpha-1,4-fucosyltransferase (1):
- vmacro21836

Protein modification > glycosylation > N-linked glycosylation > complex N-glycan maturation > class-II glucosidase II heterodimer (1):
vmacro04275

Protein modification > glycosylation > N-linked glycosylation > complex N-glycan maturation > class-I alpha-mannosidase I (1):
- vmacro18755

Protein modification > glycosylation > N-linked glycosylation > complex N-glycan maturation > class-II alpha-mannosidase II (1):
- vmacro05784

Protein modification > glycosylation > N-linked glycosylation > complex N-glycan maturation > N-acetylglucosamine transferase (GnT-I) (1):
vmacro02339

Protein modification > glycosylation > N-linked glycosylation > complex N-glycan maturation > N-acetylglucosaminyltransferase (GnT-II) (1):
vmacro12084

Protein modification > glycosylation > N-linked glycosylation > complex N-glycan maturation > beta-1,2-xylosyltransferase (1):
- vmacro11570

Protein modification > glycosylation > N-linked glycosylation > complex N-glycan maturation > alpha-1,3-fucosyltransferase (1):
- vmacro19503

Protein modification > glycosylation > N-linked glycosylation > complex N-glycan maturation > beta-1,3-galactosyltransferase (2):
- vmacro01261
- vmacro01262
